# Butanoate metabolism - Daphnia magna (water flea)
KEGG pathway dmk00650
Organism: Daphnia magna (water flea) (Eukaryotes > Animals > other Arthropods > Crustaceans)
Projected from a reference pathway through KEGG orthologs, so not all of it need apply to this organism.
Class: Metabolism > Carbohydrate metabolism

GABA (gamma-Aminobutyrate) shunt (module M00027, complete in this genome)
1) L-Glutamate => 4-Aminobutanoate. L-Glutamate <=> 4-Aminobutanoate + CO2 (R00261, EC 4.1.1.15). Catalysed by glutamate decarboxylase: Gad1 (116928023).
2) 4-Aminobutanoate <=> Succinate semialdehyde. 4-Aminobutanoate + 2-Oxoglutarate <=> Succinate semialdehyde + L-Glutamate (R01648, EC 2.6.1.19). Catalysed by 4-aminobutyrate aminotransferase / (S)-3-amino-2-methylpropionate transaminase: 116920255, 116927435, 116933739.
3) Succinate semialdehyde => Succinate. Succinate semialdehyde + NAD+ + H2O <=> Succinate + NADH + H+ (R00713, EC 1.2.1.24). Catalysed by succinate-semialdehyde dehydrogenase: Ssadh (116920254).

Ketone body biosynthesis, acetyl-CoA => acetoacetate/3-hydroxybutyrate/acetone (module M00088, partly present)
1) Acetyl-CoA <=> Acetoacetyl-CoA. 2 Acetyl-CoA <=> CoA + Acetoacetyl-CoA (R00238, EC 2.3.1.9). Catalysed by acetyl-CoA C-acetyltransferase: Acat1 (116924792), Acat2 (116928103).
2) Acetoacetyl-CoA + Acetyl-CoA => (S)-3-Hydroxy-3-methylglutaryl-CoA. (S)-3-Hydroxy-3-methylglutaryl-CoA + CoA <=> Acetyl-CoA + H2O + Acetoacetyl-CoA (R01978, EC 2.3.3.10). Catalysed by hydroxymethylglutaryl-CoA synthase: 116933327.
3) (S)-3-Hydroxy-3-methylglutaryl-CoA => Acetoacetate + Acetyl-CoA. (S)-3-Hydroxy-3-methylglutaryl-CoA <=> Acetyl-CoA + Acetoacetate (R01360, EC 4.1.3.4). Catalysed by hydroxymethylglutaryl-CoA lyase: 116931131.
4) Acetoacetate <=> (R)-3-Hydroxybutanoate. (R)-3-Hydroxybutanoate + NAD+ <=> Acetoacetate + NADH + H+ (R01361, EC 1.1.1.30). Catalysed by 3-hydroxybutyrate dehydrogenase: 116930244, 116931539, 116932413, 116932851, 116932852, 123476917.
5) From the product of step 3: Acetoacetate => Acetone. Reaction R01366. No gene is listed for this step.

Further reactions
- Acetoacetate <=> Acetoacetyl-CoA. Succinyl-CoA + Acetoacetate <=> Succinate + Acetoacetyl-CoA (R00410, EC 2.8.3.5). Catalysed by 3-oxoacid CoA-transferase: SCOT (116924356).
- Butanoyl-CoA => Crotonoyl-CoA. Butanoyl-CoA + FAD <=> FADH2 + Crotonoyl-CoA (R01175, EC 1.3.8.1). Catalysed by butyryl-CoA dehydrogenase: Arc42 (116921287).
- Crotonoyl-CoA <=> (S)-3-Hydroxybutanoyl-CoA. (S)-3-Hydroxybutanoyl-CoA <=> Crotonoyl-CoA + H2O (R03026, EC 4.2.1.17). Catalysed by enoyl-CoA hydratase: Echs1 (116927311); enoyl-CoA hydratase / long-chain 3-hydroxyacyl-CoA dehydrogenase: 116935944, 123477457.
- (S)-3-Hydroxybutanoyl-CoA <=> Acetoacetyl-CoA. (S)-3-Hydroxybutanoyl-CoA + NAD+ <=> Acetoacetyl-CoA + NADH + H+ (R01975, EC 1.1.1.35). Catalysed by 3-hydroxyacyl-CoA dehydrogenase: 116920848.

Modules complete in this genome
- GABA (gamma-Aminobutyrate) shunt (M00027)
